Organism: Cardamine hirsuta
Source: MapMan bin assignment (PLAZA 5.0)

Genes assigned to this bin (1):
- CARHR227870

MapMan bin: RNA processing > organelle machinery > RNA modification > C-to-U RNA editing > PPR-type RNA editing factor activities > RNA editing factor (DEK36)
Identifier: 16.11.3.3.4.36
Parent bin: RNA processing > organelle machinery > RNA modification > C-to-U RNA editing > PPR-type RNA editing factor activities
